L-cysteine biosynthesis in Xenorhabdus thuongxuanensis

Class: Amino-acid biosynthesis. Proteins placed by automatic annotation (unreviewed entries).

Sub-pathway: L-cysteine from L-serine
Step 1 of 2: serine O-acetyltransferase (EC 2.3.1.30). Genes: Xentx_00883 (A0A1Q5U6R1)
  L-serine + acetyl-CoA = O-acetyl-L-serine + CoA [RHEA:24560]
Step 2 of 2: cysteine synthase (EC 2.5.1.47). Genes: Xentx_01617 (A0A1Q5U3G3), Xentx_01622 (A0A1Q5U3H0)
  O-acetyl-L-serine + hydrogen sulfide = L-cysteine + acetate [RHEA:14829]
